L-tyrosine biosynthesis II

Organism: Zea mays CML103
Source: MaizeGDB_E2P2_CML103 E2P2 pathway table (computationally predicted pathway/genome database)

Identifier: PWY-3461
Synonyms: pretyrosine pathway
Pathway class: L-tyrosine Biosynthesis
Linked pathways: chorismate -> chorismate biosynthesis I
Evidence in the reference record: computational

Summary (from the reference record of this pathway):
The three aromatic amino acids, tryptophan, tyrosine, and phenylalanine, derived from the common precursor chorismate, are not only constituents of proteins but also precursors of many secondary metabolites found in plants. There are two possible routes to synthesize tyrosine from the intermediate prephenate: via arogenate by the activity of prephenate aminotransferase or via p-hydroxyphenylpyruvate by the activity of prephenate dehydrogenase. The p-hydroxyphenylpyruvate route has been confirmed in many microorganisms including E.coli and yeast. However, compiling evidence suggests that many plants employ the arogenate route. The alternative p-hydroxyphenylpyruvate route cannot be completely ruled out for plants based on the facts: 1) early studies detected prephenate dehydrogenase activity in mung bean shoots[PMID 4379953], 2) the Arabidopsis arogenate dehydrogenase TyrAAT2 presents a weak prephenate dehydrogenase activity[PMID 12354106], even though the high Km for prephenate and low specific activity of prephenate dehydrogenase reaction indicates the reaction is unlikely physiologically significant. The two alternative routes have been reported co-exist in many other microorganisms. Arogenate is the branch-point and the immediate precursor for the synthesis of both tyrosine and phenylalanine. Arogenate dehydrogenase is the key enzyme channeling arogenate towards tyrosine synthesis. Its activity is strongly feedback inhibited by tyrosine. The Arabidopsis arogenate dehydrogenase is strictly NADP-dependent, whereas the maize enzyme is strictly NAD-dependent[PMID 12354106].

Reaction steps:
1. chorismate => prephenate (EC 5.4.99.5; CHORISMATEMUT-RXN)
   enzyme: chorismate mutase, encoded by Zm00021ab153740, Zm00021ab181970, Zm00021ab236980, Zm00021ab376310
2. prephenate + L-glutamate <=> L-arogenate + 2-oxoglutarate (EC 2.6.1.79; PREPHENATE-TRANSAMINE-RXN)
   no enzyme is linked to this step in the database
3. L-arogenate + NADP+ => L-tyrosine + CO2 + NADPH (EC 1.3.1.78; RXN-5682)
   enzyme: arogenate dehydrogenase (NADP(+)), encoded by Zm00021ab389860

Genes (5): Zm00021ab153740, Zm00021ab181970, Zm00021ab236980, Zm00021ab376310, Zm00021ab389860
